Lipid metabolism > phytosterol biosynthesis > phytosterol esterification
Eucalyptus grandis, MapMan bin assignment (PLAZA 5.0)

Identifier: 5.5.4
Parent bin: Lipid metabolism > phytosterol biosynthesis
Child terms with annotated genes: Lipid metabolism > phytosterol biosynthesis > phytosterol esterification > phospholipid:sterol acyltransferase (1); Lipid metabolism > phytosterol biosynthesis > phytosterol esterification > acyl-CoA:cholesterol acyltransferase (19)

Lipid metabolism > phytosterol biosynthesis > phytosterol esterification > phospholipid:sterol acyltransferase (1):
LOC104437031

Lipid metabolism > phytosterol biosynthesis > phytosterol esterification > acyl-CoA:cholesterol acyltransferase (19):
LOC104420322 Eucgr.L01584 LOC104450277 LOC104447539 Eucgr.D01398 LOC104441457 LOC104441473 LOC104447537 Eucgr.D01403 Eucgr.E03928 Eucgr.L00540 LOC104440651 LOC104428586 LOC104451310 LOC104441468 LOC104445641 Eucgr.F00640 Eucgr.L01838 LOC104441505
